MapMan bin: Carbohydrate metabolism > galactose metabolism
Species: Olea europaea
Database: MapMan bin assignment (PLAZA 5.0)
Identifier: 3.7
Parent bin: Carbohydrate metabolism
Child terms with annotated genes: Carbohydrate metabolism > galactose metabolism > D-galactokinase (3)

Carbohydrate metabolism > galactose metabolism > D-galactokinase (3):
- Oeu027343.1
- Oeu046580.1
- Oeu001157.1
